Organism: Solanum tuberosum
Source: MapMan bin assignment (Mercator4 v7, UniTato)

Genes assigned to this bin (20):
- Soltu.DM.10G029050
- Soltu.DM.06G009790
- LOC102600779 (E3 ubiquitin-protein ligase RNF185-like)
- Soltu.DM.02G008910
- Soltu.DM.10G015680
- Soltu.DM.02G029950
- Soltu.DM.01G028270
- Soltu.DM.12G028210
- Soltu.DM.10G004230
- Soltu.DM.10G004220
- Soltu.DM.12G029640
- Soltu.DM.12G028090
- Soltu.DM.07G024380
- Soltu.DM.12G028260
- Soltu.DM.12G028180
- Soltu.DM.02G017730
- Soltu.DM.10G002310
- Sotub01g046670
- LOC102594316 (RING finger protein 5-like)
- Soltu.DM.07G019810

MapMan bin: 19 > 2 > 4 > 2 > 5 > 2
Identifier: 19.2.4.2.5.2
Parent bin: Protein homeostasis > ubiquitin-proteasome system > membrane-associated protein degradation > ER-associated protein degradation (ERAD) > Membralin-driven ERAD pathway
